Glycerophospholipid metabolism in Aliigemmobacter aestuarii

Class: Membrane lipid metabolism. Proteins placed by automatic annotation (unreviewed entries).

Member: glycerol-3-phosphate dehydrogenase [NAD(P)(+)] (EC 1.1.1.94); glycerol-3-phosphate dehydrogenase (NAD(+)) (EC 1.1.1.8). Genes: gpsA (E7811_08350, A0A4S3MSW5)
  sn-glycerol 3-phosphate + NAD(+) = dihydroxyacetone phosphate + NADH + H(+) [RHEA:11092]
  sn-glycerol 3-phosphate + NADP(+) = dihydroxyacetone phosphate + NADPH + H(+) [RHEA:11096]
